A KEGG organism pathway
Organism: Nocardiopsis gilva (Prokaryotes > Bacteria > Actinomycetota > Nocardiopsis)
The steps and any description are KEGG's general ones. This genome's genes are matched to them by orthology.

## Genes
  arc (CDO52_13695): proteasome ATPase [K13527]
  prcA (CDO52_13725): proteasome subunit alpha [K03432; EC 3.4.25.1]
  prcB (CDO52_13720): proteasome subunit beta [K03433; EC 3.4.25.1]

This pathway is Proteasome - Nocardiopsis gilva.
KEGG pathway ngv03050
Class: Genetic Information Processing > Folding, sorting and degradation

The proteasome is a protein-destroying apparatus involved in many essential cellular functions, such as regulation of cell cycle, cell differentiation, signal transduction pathways, antigen processing for appropriate immune responses, stress signaling, inflammatory responses, and apoptosis. It is capable of degrading a variety of cellular proteins in a rapid and timely fashion and most substrate proteins are modified by ubiquitin before their degradation by the proteasome. The proteasome is a large protein complex consisting of a proteolytic core called the 20S particle and ancillary factors that regulate its activity in various ways. The most common form is the 26S proteasome containing one 20S core particle and two 19S regulatory particles that enable the proteasome to degrade ubiquitinated proteins by an ATP-dependent mechanism. Another form is the immunoproteasome containing two 11S regulatory particles, PA28 alpha and PA28 beta, which are induced by interferon gamma under the conditions of intensified immune response. Other regulatory particles include PA28 gamma and PA200. Although PA28 gamma also belongs to a family of activators of the 20S proteasome, it is localized within the nucleus and forms a homoheptamer. PA28 gamma has been implicated in the regulation of cell cycle progression and apoptosis. PA200 has been identified as a large nuclear protein that stimulates proteasomal hydrolysis of peptides.
